Organism: Gallus gallus

Inferred computationally, by protein orthology, from the curated human pathway; names of forms and residue numbers follow that pathway's proteins.

Steps (the source gives no order; links and order are inferred where one step's product is used by another):

Step 1: Activation of NIK
Inputs: MAP3K14
Outputs: MAP3K14
Compartment: cytosol
Evidence (PubMed): 20501937, 22718757, 9020361, 20501935
Follows, from another pathway: Protesomal degradation of K48polyUb-TRAF3
Followed by: step 2, step 3

Step 2: NIK autophosphorylates on T559
Inputs: ATP + MAP3K14
Outputs: ADP + p-T559-MAP3K14
Compartment: cytosol
Catalyst: MAP3K14, protein serine/threonine kinase activity (EC 2.7.11.-)
Where:
  p-T559-MAP3K14: with O-phospho-L-threonine at 559
Evidence (PubMed): 9742107
Follows, from another pathway: Protesomal degradation of K48polyUb-TRAF3

Step 3: Active NIK phosphorylates IKKA dimer
Inputs: IKKA dimer + 4 ATP + MAP3K14
Outputs: 4 ADP + Active NIK:p-S176,180-IKKA dimer
Compartment: cytosol
Catalyst: MAP3K14, protein serine/threonine kinase activity (EC 2.7.11.-)
Where:
  IKKA dimer = complex of 2 CWF19L1
  Active NIK:p-S176,180-IKKA dimer = complex of p-S176,S180-IKKA dimer, MAP3K14
  p-S176,S180-IKKA dimer = complex of 2 phospho-CWF19L1 {O-phospho-L-serine at 176, O-phospho-L-serine at 180}
Evidence (PubMed): 11520989, 9520446, 17047224, 15140882

Step 4: Active NIK:p-S176,180-IKKA dimer phosphorylates p100:RELB
Inputs: 7 ATP + Active NIK:p-S176,180-IKKA dimer:p100:RELB
Outputs: 7 ADP + Active NIK:p-S176,180-IKKA dimer:p-7S-p100:RELB
Compartment: cytosol
Catalyst: Active NIK:p-S176,180-IKKA dimer:p100:RELB, protein serine/threonine kinase activity (active unit: p-S176,S180-IKKA dimer) (EC 2.7.11.-)
Where:
  Active NIK:p-S176,180-IKKA dimer:p100:RELB = complex of Active NIK:p-S176,180-IKKA dimer, p100:RELB
  p100:RELB = complex of NFKB2(1-900), Ghost homologue of RELB
  Active NIK:p-S176,180-IKKA dimer:p-7S-p100:RELB = complex of Active NIK:p-S176,180-IKKA dimer, p-7S-p100:RELB
  p-7S-p100:RELB = complex of phospho-NFKB2, Ghost homologue of RELB
  phospho-NFKB2: with O-phospho-L-serine at 99, O-phospho-L-serine at 108, O-phospho-L-serine at 115, O-phospho-L-serine at 123, O-phospho-L-serine at 866, O-phospho-L-serine at 870, O-phospho-L-serine at 872
Evidence (PubMed): 16303288, 11239468, 15140882

Participating genes (3): CWF19L1, MAP3K14, NFKB2

Name of the pathway: NIK-->noncanonical NF-kB signaling
Reactome R-GGA-5676590; GO: non-canonical NF-kappaB signal transduction (GO:0038061)

Parent pathway: TNFR2 non-canonical NF-kB pathway

Evidence (PubMed): 21173796, 19521399, 19122653, 23570314, 19302050, 18322009, 22017430